Organism: Asparagus officinalis
Source: MapMan bin assignment (PLAZA 5.0)

A1 (11):
evm.TU.AsparagusV1_01.335.V1.1 evm.TU.AsparagusV1_02.1832.V1.1 evm.TU.AsparagusV1_04.1915.V1.1 evm.TU.AsparagusV1_04.2783.V1.1 evm.TU.AsparagusV1_04.2784.V1.1 evm.TU.AsparagusV1_05.2699.V1.1 evm.TU.AsparagusV1_07.1320.V1.1 evm.TU.AsparagusV1_07.3446.V1.1 evm.TU.AsparagusV1_08.491.V1.1 evm.TU.AsparagusV1_08.492.V1.1 evm.TU.AsparagusV1_09.586.V1.1

A2 (9):
evm.TU.AsparagusV1_05.3493.V1.1, evm.TU.AsparagusV1_03.1523.V1.1, evm.TU.AsparagusV1_03.393.V1.1, evm.TU.AsparagusV1_03.1907.V1.1, evm.TU.AsparagusV1_10.1478.V1.1, evm.TU.AsparagusV1_01.1027.V1.1, evm.TU.AsparagusV1_04.2038.V1.1, evm.TU.AsparagusV1_07.3683.V1.1, evm.TU.AsparagusV1_Unassigned.333.V1.1

C (5):
evm.TU.AsparagusV1_07.1695.V1.1, evm.TU.AsparagusV1_04.1671.V1.1, evm.TU.AsparagusV1_08.2027.V1.1, evm.TU.AsparagusV1_10.479.V1.1, evm.TU.AsparagusV1_02.1110.V1.1

D (8):
evm.TU.AsparagusV1_01.2586.V1.1, evm.TU.AsparagusV1_05.130.V1.1, evm.TU.AsparagusV1_06.1132.V1.1, evm.TU.AsparagusV1_07.1000.V1.1, evm.TU.AsparagusV1_07.1461.V1.1, evm.TU.AsparagusV1_08.3370.V1.1, evm.TU.AsparagusV1_08.726.V1.1, evm.TU.AsparagusV1_10.156.V1.1

MapMan bin: Lipid metabolism > lipid degradation > phospholipase activities
Identifier: 5.7.2
Parent bin: Lipid metabolism > lipid degradation
Child terms with annotated genes: Lipid metabolism > lipid degradation > phospholipase activities > phospholipase A1 activities (11); Lipid metabolism > lipid degradation > phospholipase activities > phospholipase A2 activities (9); Lipid metabolism > lipid degradation > phospholipase activities > phospholipase C activities (5); Lipid metabolism > lipid degradation > phospholipase activities > phospholipase D activities (8)
